Organism: Pseudomonas leptonychotis. Proteins placed by automatic annotation (unreviewed entries).

Sub-pathway: phosphatidylglycerol from CDP-diacylglycerol
Step 2 of 2: phosphatidylglycerophosphatase (EC 3.1.3.27). Genes: D8779_16345 (A0A4T1ZW17)
  a 1,2-diacyl-sn-glycero-3-phospho-(1'-sn-glycero-3'-phosphate) + H2O = a 1,2-diacyl-sn-glycero-3-phospho-(1'-sn-glycerol) + phosphate [RHEA:33751]

Pathway: phosphatidylglycerol biosynthesis (phospholipid metabolism) in Pseudomonas leptonychotis.
